Unassigned in Pseudomonas massiliensis DSM 29075
Subsystem of AGORA2 Pseudomonas massiliensis DSM 29075, a genome-scale metabolic model of Pseudomonas massiliensis DSM 29075, version 2.01. It holds 5 reactions and 8 genes.
Reactions are grouped by the subsystem they have in other AGORA2 strains.

1. Propanoate:CoA ligase (AMP-forming) irreversible
   ATP + H+ + Propionate -> Propinol adenylate + Diphosphate  (cytoplasm)
   Genes: BN1188_RS21055

2. Propinol Adenylate:Coa Ligase (AMP-Forming) Ec:6.2.1.17 Ec:6.2.1.1
   Propinol adenylate + CoA <-> AMP + H+ + Propanoyl-CoA  (cytoplasm)
   Genes: BN1188_RS21055 or BN1188_RS11870 or BN1188_RS15140

3. ATP:(R)-Glycerate 3-Phosphotransferase Ec:2.7.1.31
   ATP + D-glycerate -> 3-Phospho-D-glycerate + ADP + H+  (cytoplasm)
   Genes: BN1188_RS00960 or BN1188_RS09090 or BN1188_RS13065 or BN1188_RS19505

4. Isocitrate:NADP+ Oxidoreductase (Decarboxylating) Ec:1.1.1.42
   Isocitrate + NADP+ <-> oxalatosuccinate(3-) + H+ + NADPH  (cytoplasm)
   Genes: BN1188_RS21285

5. Oxalosuccinate:NADP+ Oxidoreductase (Decarboxylating) Ec:1.1.1.42
   oxalatosuccinate(3-) + H+ -> 2-Oxoglutarate + CO2  (cytoplasm)
   Genes: BN1188_RS21285

Genes: BN1188_RS21285, BN1188_RS21055, BN1188_RS11870, BN1188_RS15140, BN1188_RS00960, BN1188_RS09090, BN1188_RS13065, BN1188_RS19505